A KEGG organism pathway
Organism: Thermoflavifilum sp. (Prokaryotes > Bacteria > Bacteroidota > Thermoflavifilum)
Projected from a reference pathway through KEGG orthologs, so not all of it need apply to this organism.

[Reaction sequence 1]
1) Phosphoenolpyruvate + CO2 => Oxaloacetate. Orthophosphate + Oxaloacetate <=> H2O + Phosphoenolpyruvate + CO2 (R00345, EC 4.1.1.31). Catalysed by phosphoenolpyruvate carboxylase: IMW88_02085.
2) Oxaloacetate => (S)-Malate. (S)-Malate + NAD+ <=> Oxaloacetate + NADH + H+ (R00342, EC 1.1.1.37). Catalysed by malate dehydrogenase: mdh (IMW88_11230).

[Reaction sequence 2 (genes listed for only part of it)]
1) CO2 + D-Ribulose 1,5-bisphosphate => 3-Phospho-D-glycerate. Reaction R00024. No gene is listed for this step.
2) 3-Phospho-D-glycerate => 3-Phospho-D-glyceroyl phosphate. ATP + 3-Phospho-D-glycerate <=> ADP + 3-Phospho-D-glyceroyl phosphate (R01512, EC 2.7.2.3). Catalysed by phosphoglycerate kinase: IMW88_02390.
3) 3-Phospho-D-glyceroyl phosphate => D-Glyceraldehyde 3-phosphate. D-Glyceraldehyde 3-phosphate + Orthophosphate + NAD+ <=> 3-Phospho-D-glyceroyl phosphate + NADH + H+ (R01061, EC 1.2.1.12). Catalysed by glyceraldehyde 3-phosphate dehydrogenase (phosphorylating): gap (IMW88_02395).
4) D-Glyceraldehyde 3-phosphate <=> Glycerone phosphate (R01015, EC 5.3.1.1). Catalysed by triosephosphate isomerase (TIM): IMW88_10075.
5) D-Glyceraldehyde 3-phosphate + Glycerone phosphate => D-Fructose 1,6-bisphosphate. D-Fructose 1,6-bisphosphate <=> Glycerone phosphate + D-Glyceraldehyde 3-phosphate (R01068, EC 4.1.2.13). Catalysed by fructose-bisphosphate aldolase, class I: IMW88_00220.
6) D-Fructose 1,6-bisphosphate => D-Fructose 6-phosphate. D-Fructose 1,6-bisphosphate + H2O <=> D-Fructose 6-phosphate + Orthophosphate (R00762, EC 3.1.3.11). Catalysed by fructose-1,6-bisphosphatase I: fbp (IMW88_11385).
7) D-Fructose 6-phosphate + D-Glyceraldehyde 3-phosphate <=> D-Erythrose 4-phosphate + D-Xylulose 5-phosphate (R01067, EC 2.2.1.1). Catalysed by transketolase: IMW88_02995, IMW88_06285.
8) D-Erythrose 4-phosphate + Glycerone phosphate => Sedoheptulose 1,7-bisphosphate. Sedoheptulose 1,7-bisphosphate <=> Glycerone phosphate + D-Erythrose 4-phosphate (R01829, EC 4.1.2.13). Catalysed by fructose-bisphosphate aldolase, class I: IMW88_00220.
9) From the product of step 7: D-Erythrose 4-phosphate + D-Fructose 6-phosphate => Sedoheptulose 7-phosphate + D-Glyceraldehyde 3-phosphate. Sedoheptulose 7-phosphate + D-Glyceraldehyde 3-phosphate <=> D-Erythrose 4-phosphate + D-Fructose 6-phosphate (R08575, EC 2.2.1.2). Catalysed by transaldolase: fsa (IMW88_00810).
10) From the product of step 8: Sedoheptulose 1,7-bisphosphate => Sedoheptulose 7-phosphate. Reaction R01845. No gene is listed for this step.
11) Sedoheptulose 7-phosphate + D-Glyceraldehyde 3-phosphate <=> D-Ribose 5-phosphate + D-Xylulose 5-phosphate (R01641, EC 2.2.1.1). Catalysed by transketolase: IMW88_02995, IMW88_06285.
12) D-Ribose 5-phosphate <=> D-Ribulose 5-phosphate (R01056, EC 5.3.1.6). Catalysed by ribose 5-phosphate isomerase A: rpiA (IMW88_04985).
13) From the product of step 11: D-Xylulose 5-phosphate => D-Ribulose 5-phosphate. D-Ribulose 5-phosphate <=> D-Xylulose 5-phosphate (R01529, EC 5.1.3.1). Catalysed by ribulose-phosphate 3-epimerase: rpe (IMW88_10105).
14) D-Ribulose 5-phosphate => D-Ribulose 1,5-bisphosphate. Reaction R01523. No gene is listed for this step.

[Further reactions]
Oxaloacetate => Phosphoenolpyruvate. ATP + Oxaloacetate <=> ADP + Phosphoenolpyruvate + CO2 (R00341, EC 4.1.1.49). Catalysed by phosphoenolpyruvate carboxykinase (ATP): IMW88_01000.
(S)-Malate <=> Pyruvate + CO2. (S)-Malate + NADP+ <=> Pyruvate + CO2 + NADPH + H+ (R00216, EC 1.1.1.40). Catalysed by malate dehydrogenase (oxaloacetate-decarboxylating)(NADP+): IMW88_03335.

Name of this pathway: Carbon fixation in photosynthetic organisms - Thermoflavifilum sp.
KEGG pathway theo00710
Class: Metabolism > Energy metabolism

[Modules complete in this genome]
CAM (Crassulacean acid metabolism), dark (M00168)
